MapMan bin: Nutrient uptake > nitrogen assimilation > glutamate deamination > glutamate dehydrogenase
Species: Oryza sativa ssp. indica
Database: MapMan bin assignment (PLAZA 5.0)
Identifier: 25.1.5.1
Parent bin: Nutrient uptake > nitrogen assimilation > glutamate deamination

Genes assigned to this bin (4):
OsR498G0204430300.01, OsR498G0101330900.01, OsR498G0307196200.01, OsR498G0409010500.01
